Organism: archaeon GW2011 AR20, genome GCA_000830315.1 (Other_Archaea); 2 of 10 orthologous groups of one pathway present.

- PyrD, Dihydroorotate dehydrogenase (COG0167; EC 1.3.5.2): QT11_C0001G0623 (AJF62764.1, 359 aa)
- Adk, Adenylate kinase (COG0563; EC 2.7.4.3): QT11_C0001G0130 (AJF62286.1, 168 aa)
Not found in this genome: PyrB (COG0540), PyrC (COG0418), AllB (COG0044), PyrE (COG0461), PyrF (COG0284), PyrH (COG0528), Ndk (COG0105), PyrG (COG0504)

Pathway or system: Pyrimidine biosynthesis.
